Organism: Mahella australiensis 50-1 BON. Proteins placed by automatic annotation (unreviewed entries).

Member: tRNA-guanosine(34) preQ1 transglycosylase (EC 2.4.2.29). Genes: tgt (Mahau_0921, F4A272)
  7-aminomethyl-7-carbaguanine + guanosine(34) in tRNA = 7-aminomethyl-7-carbaguanosine(34) in tRNA + guanine [RHEA:24104]
Member: S-adenosylmethionine:tRNA ribosyltransferase-isomerase (EC 2.4.99.17). Genes: queA (Mahau_1895, F4A1F2)
  7-aminomethyl-7-carbaguanosine(34) in tRNA + S-adenosyl-L-methionine = epoxyqueuosine(34) in tRNA + adenine + L-methionine + 2 H(+) [RHEA:32155]
Member: epoxyqueuosine reductase (EC 1.17.99.6). Genes: queH (Mahau_1897, F4A1F4)
  epoxyqueuosine(34) in tRNA + AH2 = queuosine(34) in tRNA + A + H2O [RHEA:32159]

Pathway: tRNA-queuosine biosynthesis (trna modification) in Mahella australiensis 50-1 BON.
